Folate metabolism in Dielma fastidiosa JC13
Subsystem of AGORA2 Dielma fastidiosa JC13, a genome-scale metabolic model of Dielma fastidiosa JC13, version 2.01. It holds 11 reactions and 7 genes.

reaction | equation | compartment | EC | gene rule | PMID
alkaline phosphatase (Dihydroneopterin) | 7,8-dihydroneopterin 3-triphosphate(4-) + 3 H2O → Dihydroneopterin + 2 H+ + 3 phosphate | cytosol | 3.1.3.1 | DAHG_RS01385 | -
dihydrofolate synthase | ATP + Dihydropteroate + L-glutamate → ADP + 7,8-Dihydrofolate + H+ + phosphate | cytosol | 6.3.2.12 | DAHG_RS04730 and DAHG_RS04730 | -
dihydrofolate reductase | 7,8-Dihydrofolate + NADP+ ⇌ Folate + NADPH | cytosol | 1.5.1.3 | DAHG_RS17775 or DAHG_RS15135 | -
Dihydrofolate Reductase | 7,8-Dihydrofolate + H+ + NADPH ⇌ NADP+ + 5,6,7,8-Tetrahydrofolate | cytosol | 1.5.1.3 | DAHG_RS17775 or DAHG_RS15135 | -
TetrahydrofolateL-glutamate gamma-ligase (ADP-forming) | ATP + L-glutamate + 5,6,7,8-Tetrahydrofolate → ADP + H+ + phosphate + Tetrahydrofolyl-[Glu](2) | cytosol | 6.3.2.17 | DAHG_RS04730 and DAHG_RS04730 | -
Formate-Tetrahydrofolate Ligase | ATP + Formate + 5,6,7,8-Tetrahydrofolate → 10-Formyltetrahydrofolate + ADP + phosphate | cytosol | 6.3.2.17 | DAHG_RS15855 | -
Folylpolyglutamate Synthetase (10Fthf) | 10-Formyltetrahydrofolate + ATP + 4 L-glutamate → 10-formyltetrahydrofolate-[Glu](5) + ADP + 3 H2O + H+ + phosphate | cytosol | 6.3.2.17 | DAHG_RS04730 and DAHG_RS04730 | -
Methenyltetrahydrofolate Cyclohydrolase | H2O + 5,10-Methenyltetrahydrofolate ⇌ 10-Formyltetrahydrofolate + H+ | cytosol | 3.5.4.9 | DAHG_RS15855 or (DAHG_RS15085 and DAHG_RS15085) | -
5-Formethyltetrahydrofolate Cyclo-Ligase | 5-formyltetrahydrofolate(2-) + ATP → ADP + 5,10-Methenyltetrahydrofolate + phosphate | cytosol | 6.3.3.2 | DAHG_RS19410 | -
Methylenetetrahydrofolate Dehydrogenase (NADP) | 5,10-Methylenetetrahydrofolate + NADP+ ⇌ 5,10-Methenyltetrahydrofolate + NADPH | cytosol | 1.5.1.5 | DAHG_RS15085 and DAHG_RS15085 | -
5-Methyltetrahydrofolate:NAD+ Oxidoreductase / Ec:1.5.1.20 | 5-Methyltetrahydrofolate + NAD+ ⇌ 2 H+ + 5,10-Methylenetetrahydrofolate + NADH | cytosol | 1.5.1.20 | - | -

Genes: DAHG_RS01385, DAHG_RS17775, DAHG_RS15135, DAHG_RS04730, DAHG_RS19410, DAHG_RS15855, DAHG_RS15085